Organism: Aquilegia coerulea
Source: AcoeruleaCyc enzyme list, placed on PMN pathways by enzyme name (computationally predicted pathway/genome database)

Reactions in order:
1. UDP-α-D-xylose + a (1→4)-β-D-xylan => UDP + a (1→4)-β-D-xylan (EC 2.4.2.24)
   enzyme: alpha-xylosyltransferase, encoded by Aqcoe5G113400, Aqcoe5G143500, Aqcoe2G282400, Aqcoe3G171800, Aqcoe6G065400, Aqcoe4G176900, Aqcoe4G093700, Aqcoe7G164800, Aqcoe1G492000
2. UDP-α-D-glucuronate + a (1→4)-β-D-xylan => a glucuronoxylan + UDP (EC 2.4.1)
   no enzyme is linked to this step in the database
3. UDP-β-L-arabinopyranose + a (1→4)-β-D-xylan => an arabinoxylan + UDP (EC 2.4.2)
   no enzyme is linked to this step in the database
   follows step 1

Genes (9): Aqcoe5G113400, Aqcoe5G143500, Aqcoe2G282400, Aqcoe3G171800, Aqcoe6G065400, Aqcoe4G176900, Aqcoe4G093700, Aqcoe7G164800, Aqcoe1G492000

This is the pathway xylan biosynthesis

Identifier: PWY-5800
Pathway class: Secondary Cell Wall
Linked pathways: UDP-α-D-xylose -> UDP-α-D-xylose biosynthesis
Evidence in the reference record: experimental
References: PMID 17944810

Summary (from the reference record of this pathway):
Xylans are a major group of hemicellulose present in the plant cell wall especially in the secondary cell wall and considered to be the second most abundant biopolymer in the plant kingdom. They consist of an β-(1- 4) linked D-xylosyl back bone partially substituted on C2 or C3 position with α- linked L-arabinose or acetyl esters or 4-O-methyl D-glucuronate or D-glucuronate. The ratio and type of substitution vary from plant to plant and even between cell types with in the same plant. While the primary cell walls of dicot plants have α-D-glucuronate (GlcA) and/or 4-O-methyl-α-D-glucuronate (4-O-Me-GlcA) residues as at O-2 of one out of every 6 to 12 xylosyl residue, the xylans in primary walls of grasses have abundant α-L-arabinofuranosyl side chains attached through (1-3) and (1-2) linkages and have only a small amount of glucuronosyl side chains[PMID 11469588].
